Pathway: Sulfur relay system - Halomonas kashgarensis
KEGG pathway hka04122
Organism: Halomonas kashgarensis (Prokaryotes > Bacteria > other Gammaproteobacteria > Halomonas)
Derived from the reference map by orthology, which does not show that the pathway is active here.
Only part of this genome's gene assignments is listed here.
Class: Genetic Information Processing > Folding, sorting and degradation

Ubiquitin and ubiquitin-like proteins (Ubls) are signalling messengers that control many cellular functions, such as cell proliferation, apoptosis, and DNA repair. It is suggested that Ub-protein modification evolved from prokaryotic sulfurtransfer systems. Molybdenum cofactor (Moco) and thiamin are sulfur-containing cofactors whose biosynthesis includes a key sulfur transfer step that uses unique sulfur carrier proteins, MoaD and ThiS. Ubiquitin, MoaD, and ThiS are all structurally related proteins whose C-termini are activated through adenylation by homologous E1-like enzymes. s2T biosynthesis may share similar chemistry with Moco and thiamin synthesis. In Saccharomyces cerevisiae, Urm1 and Uba4 function as part of a ubl protein conjugation system, though they have sequence homology to bacterial sulfur-transfer enzymes and the ability to function in sulfur transfer.

[Genes]
- mnmA (R5M92_01835): tRNA-uridine 2-sulfurtransferase [K00566; EC 2.8.1.13]
- R5M92_02490: sulfurtransferase [K01011; EC 2.8.1.1, 2.8.1.2]
- moaA (R5M92_00715): GTP 3',8-cyclase [K03639; EC 4.1.99.22]
- tusA (R5M92_02880): tRNA 2-thiouridine synthesizing protein A [K04085; EC 2.8.1.-]
- moeB (R5M92_02280): molybdopterin-synthase adenylyltransferase [K21029; EC 2.7.7.80]
